# Folate biosynthesis - Protaetiibacter sp. SSC-01
KEGG pathway proa00790
Organism: Protaetiibacter sp. SSC-01 (Prokaryotes > Bacteria > Actinomycetota > Protaetiibacter)
Genes are placed on KEGG's reference pathway by orthology. The organism may not use every step.
Only part of this genome's gene assignments is listed here.
Class: Metabolism > Metabolism of cofactors and vitamins

Reactions
* GTP => 2,5-Diamino-6-(5-phospho-D-ribosylamino)pyrimidin-4(3H)-one. GTP + 4 H2O <=> Formate + 2,5-Diamino-6-(5-phospho-D-ribosylamino)pyrimidin-4(3H)-one + 2 Orthophosphate (R00425, EC 3.5.4.25). Catalysed by 3,4-dihydroxy 2-butanone 4-phosphate synthase / GTP cyclohydrolase II: ribB (H4J02_11610).
